Thymidylate biosynthesis in Caldichromatium japonicum No.7

Genome GCF_011290485.1 (Gammaproteobacteria); 4 of 7 orthologous groups present.

- NrdD, Anaerobic ribonucleoside-triphosphate reductase (COG1328; EC 1.1.98.6): GWK36_RS03175 (WP_166269926.1, 964 aa), GWK36_RS11515 (WP_166271263.1, 680 aa)
- Dcd, dCTP deaminase (COG0717; EC 3.5.4.13): GWK36_RS00620 (WP_166269195.1, 188 aa)
- ThyA, Thymidylate synthase (COG0207; EC 2.1.1.45): GWK36_RS06780 (WP_166270498.1, 279 aa)
- Tmk, Thymidylate kinase (COG0125; EC 2.7.4.9): GWK36_RS08835 (WP_166270833.1, 216 aa)
Not found in this genome: Dut (COG0756), Dut2 (COG4508), ThyX (COG1351)
